Organism: Petunia axillaris
Source: MapMan bin assignment (PLAZA 5.0)

Kleisin-like bridging component (5):
Peaxi162Scf00003g04331, Peaxi162Scf00062g01319, Peaxi162Scf00226g00933, Peaxi162Scf00258g00424, Peaxi162Scf00403g00111

Ubiquitin ligase component (1):
Peaxi162Scf00441g00618

Component (1):
Peaxi162Scf00001g05620

MapMan bin: DNA damage response > homologous recombination repair (HR) > Smc5-Smc6 complex > NSE1-NSE3-NSE4 subcomplex
Identifier: 14.3.6.2
Parent bin: DNA damage response > homologous recombination repair (HR) > Smc5-Smc6 complex
Child terms with annotated genes: DNA damage response > homologous recombination repair (HR) > Smc5-Smc6 complex > NSE1-NSE3-NSE4 subcomplex > Kleisin-like bridging component NSE4 (5); DNA damage response > homologous recombination repair (HR) > Smc5-Smc6 complex > NSE1-NSE3-NSE4 subcomplex > ubiquitin ligase component NSE1 (1); DNA damage response > homologous recombination repair (HR) > Smc5-Smc6 complex > NSE1-NSE3-NSE4 subcomplex > component NSE3 (1)
